L-proline biosynthesis in Pontixanthobacter aquaemixtae

Class: Amino-acid biosynthesis. Proteins placed by automatic annotation (unreviewed entries).

Sub-pathway: L-glutamate 5-semialdehyde from L-glutamate
Step 1 of 2: glutamate 5-kinase (EC 2.7.2.11). Genes: proB (GRI41_01865, A0A844ZR48)
  L-glutamate + ATP = L-glutamyl 5-phosphate + ADP [RHEA:14877]
Step 2 of 2: glutamate-5-semialdehyde dehydrogenase (EC 1.2.1.41). Genes: proA (GRI41_13455, A0A844ZY23)
  L-glutamate 5-semialdehyde + phosphate + NADP(+) = L-glutamyl 5-phosphate + NADPH + H(+) [RHEA:19541]

Sub-pathway: L-proline from L-glutamate 5-semialdehyde
Step 1 of 1: pyrroline-5-carboxylate reductase (EC 1.5.1.2). Genes: proC (GRI41_01845, A0A844ZRB6)
  L-proline + NADP(+) = (S)-1-pyrroline-5-carboxylate + NADPH + 2 H(+) [RHEA:14109]
  L-proline + NAD(+) = (S)-1-pyrroline-5-carboxylate + NADH + 2 H(+) [RHEA:14105]
